A KEGG organism pathway
Organism: Epilithonimonas vandammei (Prokaryotes > Bacteria > Bacteroidota > Epilithonimonas)
The steps and any description are KEGG's general ones. This genome's genes are matched to them by orthology.
Only part of this genome's gene assignments is listed here.

## Reaction sequence 1 (genes listed for only part of it)
1) Chorismate => Anthranilate. Chorismate + Ammonia <=> Anthranilate + Pyruvate + H2O (R00985, EC 4.1.3.27). Catalysed by anthranilate synthase component I: EIB75_09170; anthranilate synthase component II: EIB75_09175. Alternatively: Chorismate + L-Glutamine <=> Anthranilate + Pyruvate + L-Glutamate (R00986, EC 4.1.3.27). Catalysed by anthranilate synthase component I: EIB75_09170; anthranilate synthase component II: EIB75_09175.
2) Anthranilate <=> N-(5-Phospho-D-ribosyl)anthranilate. N-(5-Phospho-D-ribosyl)anthranilate + Diphosphate <=> Anthranilate + 5-Phospho-alpha-D-ribose 1-diphosphate (R01073, EC 2.4.2.18). Catalysed by anthranilate phosphoribosyltransferase: trpD (EIB75_09180).
3) N-(5-Phospho-D-ribosyl)anthranilate <=> 1-(2-Carboxyphenylamino)-1-deoxy-D-ribulose 5-phosphate. Reaction R03509.
4) 1-(2-Carboxyphenylamino)-1-deoxy-D-ribulose 5-phosphate <=> Indoleglycerol phosphate. 1-(2-Carboxyphenylamino)-1-deoxy-D-ribulose 5-phosphate <=> Indoleglycerol phosphate + CO2 + H2O (R03508, EC 4.1.1.48). Catalysed by indole-3-glycerol phosphate synthase: trpC (EIB75_09185).
5) Indoleglycerol phosphate <=> L-Tryptophan. L-Serine + Indoleglycerol phosphate <=> L-Tryptophan + D-Glyceraldehyde 3-phosphate + H2O (R02722, EC 4.2.1.20). Catalysed by tryptophan synthase beta chain: trpB (EIB75_09195).

## Further reactions
  2-Dehydro-3-deoxy-D-arabino-heptonate 7-phosphate => 3-Dehydroquinate. 2-Dehydro-3-deoxy-D-arabino-heptonate 7-phosphate <=> 3-Dehydroquinate + Orthophosphate (R03083, EC 4.2.3.4). Catalysed by 3-dehydroquinate synthase: aroB (EIB75_05390).
  3-Dehydroquinate <=> 3-Dehydroshikimate. 3-Dehydroquinate <=> 3-Dehydroshikimate + H2O (R03084, EC 4.2.1.10). Catalysed by 3-dehydroquinate dehydratase II: aroQ (EIB75_03475).
  Prephenate => Phenylpyruvate. Prephenate <=> Phenylpyruvate + H2O + CO2 (R01373, EC 4.2.1.51). Catalysed by prephenate dehydratase: pheA (EIB75_10350).
  L-Arogenate => L-Phenylalanine. L-Arogenate <=> L-Phenylalanine + H2O + CO2 (R00691, EC 4.2.1.51). Catalysed by prephenate dehydratase: pheA.
  Indoleglycerol phosphate <=> Indole. Indoleglycerol phosphate <=> Indole + D-Glyceraldehyde 3-phosphate (R02340, EC 4.2.1.20). Catalysed by tryptophan synthase beta chain: trpB.
  Indole => L-Tryptophan. L-Serine + Indole <=> L-Tryptophan + H2O (R00674, EC 4.2.1.20). Catalysed by tryptophan synthase beta chain: trpB.

This pathway is Phenylalanine, tyrosine and tryptophan biosynthesis - Epilithonimonas vandammei.
KEGG pathway eva00400
Class: Metabolism > Amino acid metabolism

## Modules complete in this genome
  Tryptophan biosynthesis, chorismate => tryptophan (M00023)
